Polypeptide chain elongation in Pogona vitticeps

Class: Protein biosynthesis. Proteins placed by automatic annotation (unreviewed entries).

Member: protein-synthesizing GTPase (EC 3.6.5.3). Genes: GFM1 (A0A6J0TML7)
  GTP + H2O = GDP + phosphate + H(+) [RHEA:19669]
